# Amino acid metabolism > biosynthesis > aspartate family > aspartate-derived amino acids > isoleucine > acetolactate synthase complex > regulatory subunit

Organism: Anthoceros agrestis
Source: MapMan bin assignment (PLAZA 5.0)

Genes assigned to this bin (1):
- AagrBONN_evm.TU.Sc2ySwM_117.3926

Identifier: 4.1.2.2.8.3.2
Parent bin: Amino acid metabolism > biosynthesis > aspartate family > aspartate-derived amino acids > isoleucine > acetolactate synthase complex
